A KEGG organism pathway
Organism: Ferriphaselus amnicola (Prokaryotes > Bacteria > Betaproteobacteria > Ferriphaselus)
Genes are placed on KEGG's reference pathway by orthology. The organism may not use every step.
Only part of this genome's gene assignments is listed here.

Reactions:
* 3-[(3aS,4S,5R,7aS)-5-Hydroxy-7a-methyl-1-oxooctahydro-1H-inden-4-yl]-3-oxopropanoyl-CoA => Acetyl-CoA + (3aS,4S,5R,7aS)-5-Hydroxy-7a-methyl-1-oxooctahydro-1H-indene-4-carboxyl-CoA. 3-[(3aS,4S,5R,7aS)-5-Hydroxy-7a-methyl-1-oxooctahydro-1H-inden-4-yl]-3-oxopropanoyl-CoA + CoA <=> (3aS,4S,5R,7aS)-5-Hydroxy-7a-methyl-1-oxooctahydro-1H-indene-4-carboxyl-CoA + Acetyl-CoA (R13479, EC 2.3.1.16). Catalysed by acetyl-CoA acyltransferase: OYT1_ch0525.
* 9-Carboxy-6-methyl-3,7-dioxononanoyl-CoA => Acetyl-CoA + 7-Carboxy-4-methyl-5-oxoheptanoyl-CoA. 9-Carboxy-6-methyl-3,7-dioxononanoyl-CoA + CoA <=> 7-Carboxy-4-methyl-5-oxoheptanoyl-CoA + Acetyl-CoA (R13483, EC 2.3.1.16). Catalysed by acetyl-CoA acyltransferase: OYT1_ch0525.
* 3,24-Dioxocholest-4-en-26-oyl-CoA => Propanoyl-CoA + 3-Oxochol-4-en-24-oyl-CoA. 3,24-Dioxocholest-4-en-26-oyl-CoA + CoA <=> 3-Oxochol-4-en-24-oyl-CoA + Propanoyl-CoA (R13467, EC 2.3.1.16). Catalysed by acetyl-CoA acyltransferase: OYT1_ch0525.
* 3,22-Dioxochol-4-en-24-oyl-CoA => Acetyl-CoA + 3-Oxopregnene-20-carboxyl-CoA. 3,22-Dioxochol-4-en-24-oyl-CoA + CoA <=> 3-Oxopregnene-20-carboxyl-CoA + Acetyl-CoA (R13471, EC 2.3.1.16). Catalysed by acetyl-CoA acyltransferase: OYT1_ch0525.

Name of this pathway: Steroid degradation - Ferriphaselus amnicola
KEGG pathway fam00984
Class: Metabolism > Xenobiotics biodegradation and metabolism
